Organism: Candidatus Accumulibacter phosphatis. Proteins placed by automatic annotation (unreviewed entries).

Sub-pathway: alpha-ribazole from 5,6-dimethylbenzimidazole
Step 1 of 2: nicotinate-nucleotide--dimethylbenzimidazole phosphoribosyltransferase (EC 2.4.2.21). Genes: cobT (ACCUM_3293, A0A5S4EPI3)
  5,6-dimethylbenzimidazole + nicotinate beta-D-ribonucleotide = alpha-ribazole 5'-phosphate + nicotinate + H(+) [RHEA:11196]

Pathway: alpha-ribazole biosynthesis (nucleoside biosynthesis) in Candidatus Accumulibacter phosphatis.
